Basal transcription factors - Psittacula echo (Mauritius parakeet)
KEGG pathway pech03022
Organism: Psittacula echo (Mauritius parakeet) (Eukaryotes > Animals > Birds > Psittaciformes)
The steps and any description are KEGG's general ones. This genome's genes are matched to them by orthology.
Only part of this genome's gene assignments is listed here.
Class: Genetic Information Processing > Transcription

[Genes]
* TAF5L (308219590): transcription initiation factor TFIID subunit 5 [K03130]
* TAF5 (308222375): transcription initiation factor TFIID subunit 5 [K03130]
* GTF2H2 (308231800): transcription initiation factor TFIIH subunit 2 [K03142]
